# Meiosis - yeast - Gloeophyllum trabeum
KEGG pathway gtr04113
Organism: Gloeophyllum trabeum (Eukaryotes > Fungi > Basidiomycetes > Agaricomycetes)
Genes are placed on KEGG's reference pathway by orthology. The organism may not use every step.
Class: Cellular Processes > Cell growth and death

During meiosis, a single round of DNA replication is followed by two rounds of chromosome segregation, called meiosis I and meiosis II. At meiosis I, one pair of sister chromatids recombines with, then segregates from, its homologous pair, while the sister chromatids segregate from each other at meoisis II. In yeast, the switch to enter growth phase or meiosis phase is controlled by nutritional signals. At the onset of meiosis, nutritional signaling pathways converge on transcriptional regulation of Ime1. Ime1 is a transcriptional activator to promote expression of early meiosis-specific genes required for pre-meiotic DNA replication and meiotic recombination. Two of the early meiosis-specific genes, a transcriptional activator, Ndt80, and a CDK2 homolog, Ime2, are required for the transcription of middle meiosis-specific genes, which includes B-type cyclin genes and genes involved in spore wall formation. Polo-like kinase Cdc5, whose expression is activated by Ndt80, is required for the critical step in meiotic progression. Cdc5 regulates sister-kinetochore co-orientation by promoting the localization of Mam1 and Lrs4, components of the co-orientation complex, to kinetochores. Cdc5 also phosphorylates the meiotic cohesin subunit Rec8, which is essential for its cleavage and removal by separase. Moreover, Cdc5 promotes the release of protein phosphatase Cdc14 from the nuclezus, which is required for anaphase I spindle disassembly and exit from meiosis I. The centromeric protein Sgo1 is a key regulator of meiotic chromosome segregation. Sgo1 with PP2A may protect pericentromeric but not arm cohesion of sister chromatids during meiosis I. Sgo1 then disappears at meiosis II to allow sister chromatids to separate.

## Interactions and regulation (reference wiring, genes placed by orthology)
- Key: -> activation, -| inhibition, => induced expression, =| repressed expression, --- binding, -+- dissociation, ..> indirect effect, -/- lost interaction, ... state change.
- D-Glucose is linked to GLOTRDRAFT_116312 [GNAI]/GLOTRDRAFT_137341 [GNAI]/GLOTRDRAFT_138976 [GNAI] (relation type not given)
- GLOTRDRAFT_116312 [GNAI]/GLOTRDRAFT_137341 [GNAI]/GLOTRDRAFT_138976 [GNAI] -> GLOTRDRAFT_38325 [adenylate cyclase]
- GLOTRDRAFT_109227 [KRAS]/GLOTRDRAFT_131933 [KRAS]/GLOTRDRAFT_46657 [KRAS] -> GLOTRDRAFT_38325 [adenylate cyclase]
- GLOTRDRAFT_103922 [HORMAD] -| GLOTRDRAFT_74042 [SWE1] (phosphorylation, indirect effect)
- GLOTRDRAFT_74042 [SWE1] -| GLOTRDRAFT_100808 [CDC28] (phosphorylation)
- GLOTRDRAFT_114933 [HRAD1] --- GLOTRDRAFT_48731 [HRAD17]
- GLOTRDRAFT_38621 [RAD53] -> GLOTRDRAFT_80687 [CDC5] (phosphorylation)
- GLOTRDRAFT_80687 [CDC5] -> GLOTRDRAFT_114258 [CDC14] (indirect effect)
- GLOTRDRAFT_114258 [CDC14] -> GLOTRDRAFT_100808 [CDC28] (indirect effect)
- the complex of GLOTRDRAFT_68356 [MAD2] + GLOTRDRAFT_117305 [MAD1] -| the complex of GLOTRDRAFT_138586 [APC1] group (GLOTRDRAFT_138586 [APC1], GLOTRDRAFT_49703 [APC2], GLOTRDRAFT_72859 [APC3], GLOTRDRAFT_120003 [APC5], GLOTRDRAFT_62747 [APC6], GLOTRDRAFT_115254 [APC8], GLOTRDRAFT_106651 [APC10], GLOTRDRAFT_54097 [APC11]) + GLOTRDRAFT_119211 [CDC20]/GLOTRDRAFT_138656 [CDC20]
- GLOTRDRAFT_80657 [ESP1] -| the complex of GLOTRDRAFT_76269 [SMC3] + GLOTRDRAFT_118254 [SMC1] + GLOTRDRAFT_140817 [STAG1_2]; GLOTRDRAFT_114258 [CDC14]
- GLOTRDRAFT_80657 [ESP1] -| the complex of GLOTRDRAFT_76269 [SMC3] + GLOTRDRAFT_118254 [SMC1] + GLOTRDRAFT_140817 [STAG1_2]
- GLOTRDRAFT_21770 [PKA]/GLOTRDRAFT_61216 [PKA] -| GLOTRDRAFT_114103 [RIM15] (phosphorylation)
- GLOTRDRAFT_100808 [CDC28] -> GLOTRDRAFT_120608 [CDC6] (phosphorylation)
- GLOTRDRAFT_120608 [CDC6] --- GLOTRDRAFT_140237 [ORC1] group (GLOTRDRAFT_140237 [ORC1], GLOTRDRAFT_45428 [ORC2], GLOTRDRAFT_80817 [ORC3], GLOTRDRAFT_70551 [ORC4], GLOTRDRAFT_140895 [ORC5])
- GLOTRDRAFT_140237 [ORC1] group --- GLOTRDRAFT_69104 [MCM5] group (GLOTRDRAFT_69104 [MCM5], GLOTRDRAFT_103868 [MCM7], GLOTRDRAFT_65399 [MCM4], GLOTRDRAFT_74495 [MCM2], GLOTRDRAFT_69241 [MCM3], GLOTRDRAFT_70354 [MCM6])
- GLOTRDRAFT_72744 [CDC45] --- GLOTRDRAFT_69104 [MCM5] group
- the complex of GLOTRDRAFT_69937 [CDC7] + GLOTRDRAFT_74212 [DBF4] -> GLOTRDRAFT_69104 [MCM5] group (phosphorylation)

## Genes
- GLOTRDRAFT_115772: FAT-domain-containing protein [K07203; EC 2.7.11.1]
- GLOTRDRAFT_100808: cyclin-dependent kinase 1 [K04563; EC 2.7.11.22]
- GLOTRDRAFT_100826: general substrate transporter [K08139]
- GLOTRDRAFT_118470: general substrate transporter [K08139]
- GLOTRDRAFT_39986: MFS monosaccharide transporter [K08139]
- GLOTRDRAFT_51845: general substrate transporter [K08139]
- GLOTRDRAFT_67351: general substrate transporter [K08139]
- GLOTRDRAFT_79159: hypothetical protein [K08139]
- GLOTRDRAFT_51920: Pkinase-domain-containing protein [K12761; EC 2.7.11.1]
- GLOTRDRAFT_116312: guanine nucleotide-binding protein alpha-3 subunit [K04630]
- GLOTRDRAFT_137341: G protein alpha-subunit [K04630]
- GLOTRDRAFT_138976: G-protein alpha subunit [K04630]
- GLOTRDRAFT_109227: hypothetical protein [K07827]
- GLOTRDRAFT_131933: ras protein [K07827]
- GLOTRDRAFT_46657: hypothetical protein [K07827]
- GLOTRDRAFT_38325: adenylate cyclase-like protein [K01768; EC 4.6.1.1]
- GLOTRDRAFT_21770: kinase-like protein [K04345; EC 2.7.11.11]
- GLOTRDRAFT_61216: kinase-like protein [K04345; EC 2.7.11.11]
- GLOTRDRAFT_120608: P-loop containing nucleoside triphosphate hydrolase protein [K02213]
- GLOTRDRAFT_140237: P-loop containing nucleoside triphosphate hydrolase protein [K02603]
- GLOTRDRAFT_45428: origin recognition complex subunit 2 [K02604]
- GLOTRDRAFT_80817: hypothetical protein [K02605]
- GLOTRDRAFT_70551: hypothetical protein [K02606]
- GLOTRDRAFT_140895: hypothetical protein [K02607]
- GLOTRDRAFT_74495: MCM-domain-containing protein [K02540; EC 5.6.2.3]
- GLOTRDRAFT_69241: MCM-domain-containing protein [K02541; EC 5.6.2.3]
- GLOTRDRAFT_65399: MCM-domain-containing protein [K02212; EC 5.6.2.3]
- GLOTRDRAFT_69104: MCM-domain-containing protein [K02209; EC 5.6.2.3]
- GLOTRDRAFT_70354: MCM-domain-containing protein [K02542; EC 5.6.2.3]
- GLOTRDRAFT_103868: MCM-domain-containing protein [K02210; EC 5.6.2.3]
- GLOTRDRAFT_72744: CDC45-like protein [K06628]
- GLOTRDRAFT_69937: kinase-like protein [K02214; EC 2.7.11.1]
- GLOTRDRAFT_74212: hypothetical protein [K02309]
- GLOTRDRAFT_114103: kinase-like protein [K12767; EC 2.7.11.36]
- GLOTRDRAFT_38410: topoisomerase acting in meiosis [K10878]
- GLOTRDRAFT_80687: Pkinase-domain-containing protein [K06660; EC 2.7.11.21]
- GLOTRDRAFT_114258: tyrosine protein phosphatase [K06639; EC 3.1.3.16, 3.1.3.48]
- GLOTRDRAFT_113238: phospho protein phosphatase PPZ [K06269; EC 3.1.3.16]
- GLOTRDRAFT_117607: Metallo-dependent phosphatase [K06269; EC 3.1.3.16]
- GLOTRDRAFT_103922: hypothetical protein [K12778]
- GLOTRDRAFT_74042: kinase-like protein [K03114; EC 2.7.11.1]
- GLOTRDRAFT_114933: Rad1-domain-containing protein [K02830; EC 3.1.11.2]
- GLOTRDRAFT_48731: hypothetical protein [K06662]
- GLOTRDRAFT_38621: Pkinase-domain-containing protein [K02831; EC 2.7.11.-]
- GLOTRDRAFT_48573: Pkinase-domain-containing protein [K02216; EC 2.7.11.1]
- GLOTRDRAFT_80657: hypothetical protein [K02365; EC 3.4.22.49]
- GLOTRDRAFT_118254: condensin complex subunit SMC1 [K06636]
- GLOTRDRAFT_76269: structural maintenance of chromosome protein 3 [K06669]
- GLOTRDRAFT_140817: hypothetical protein [K06671]
- GLOTRDRAFT_68356: spindle assembly checkpoint protein [K02537]
- GLOTRDRAFT_117305: MAD-domain-containing protein [K06679]
- GLOTRDRAFT_138586: hypothetical protein [K03348]
- GLOTRDRAFT_49703: Cullin [K03349]
- GLOTRDRAFT_72859: TPR-like protein [K03350]
- GLOTRDRAFT_120003: hypothetical protein [K03352]
- GLOTRDRAFT_62747: TPR-like protein [K03353]
- GLOTRDRAFT_115254: TPR-like protein [K03355]
- GLOTRDRAFT_106651: galactose-binding like protein [K03357]
- GLOTRDRAFT_54097: RING/U-box [K03358]
- GLOTRDRAFT_119211: WD40 repeat-like protein [K03363]
- GLOTRDRAFT_138656: WD40 repeat-like protein [K03363]
- GLOTRDRAFT_139495: hypothetical protein [K02178; EC 2.7.11.1]
- GLOTRDRAFT_57277: protein phosphatase 2A regulatory B subunit [K11584]
- GLOTRDRAFT_64665: serine/threonine specific protein phosphatase Sit4 [K04382; EC 3.1.3.16]
- GLOTRDRAFT_109153: ARM repeat-containing protein [K03456]
